MapMan bin: Cell division > cytokinesis > preprophase microtubule organization
Species: Solanum tuberosum
Database: MapMan bin assignment (Mercator4 v7, UniTato)
Identifier: 12.4.1
Parent bin: Cell division > cytokinesis
Child terms with annotated genes: Cell division > cytokinesis > preprophase microtubule organization > regulatory protein *(MOR1) (1); Cell division > cytokinesis > preprophase microtubule organization > TON1-TRM-PP2A (TTP) preprophase band formation complex (19); Cell division > cytokinesis > preprophase microtubule organization > mitosis division plane protein *(TAN1) (1); 12 > 4 > 1 > 4 (2); Cell division > cytokinesis > preprophase microtubule organization > stabilizing factor of microtubule orientation *(SAB/KIP) (2); 12 > 4 > 1 > 6 (2)

Cell division > cytokinesis > preprophase microtubule organization > regulatory protein *(MOR1) (1):
- Soltu.DM.02G018050

Cell division > cytokinesis > preprophase microtubule organization > TON1-TRM-PP2A (TTP) preprophase band formation complex (19):
- Soltu.DM.01G001500
- Soltu.DM.01G010360
- Soltu.DM.01G013460
- Soltu.DM.01G022380
- Soltu.DM.01G028660
- Soltu.DM.02G012810
- Soltu.DM.02G030780
- Soltu.DM.03G029140
- Soltu.DM.04G000130
- Soltu.DM.04G001870
- Soltu.DM.04G006100
- Soltu.DM.04G019020
- Soltu.DM.04G019030
- Soltu.DM.05G002820
- Soltu.DM.05G006870
- Soltu.DM.06G006220
- Soltu.DM.06G025160
- Soltu.DM.06G030540
- Soltu.DM.11G022980

Cell division > cytokinesis > preprophase microtubule organization > mitosis division plane protein *(TAN1) (1):
Soltu.DM.01G038990

12 > 4 > 1 > 4 (2):
Soltu.DM.06G002130, Soltu.DM.09G018600

Cell division > cytokinesis > preprophase microtubule organization > stabilizing factor of microtubule orientation *(SAB/KIP) (2):
- Soltu.DM.04G031230
- Soltu.DM.12G006570

12 > 4 > 1 > 6 (2):
Soltu.DM.07G025420 Soltu.DM.12G022100
